Organism: Peteryoungia glycinendophytica. Proteins placed by automatic annotation (unreviewed entries).

Sub-pathway: D-alanine from L-alanine
Step 1 of 1: alanine racemase (EC 5.1.1.1). Genes: alr (FJQ55_06865, A0A504UUY6)
  L-alanine = D-alanine [RHEA:20249]

Pathway: D-alanine biosynthesis (amino-acid biosynthesis) in Peteryoungia glycinendophytica.
